Biosynthesis of enediyne antibiotics - Bradyrhizobium cosmicum
KEGG pathway brs01059
Organism: Bradyrhizobium cosmicum (Prokaryotes > Bacteria > Alphaproteobacteria > Bradyrhizobium)
Genes are placed on KEGG's reference pathway by orthology. The organism may not use every step.
Class: Metabolism > Metabolism of terpenoids and polyketides

[Reactions]
  (S)-beta-Tyrosyl-[pcp] => (S)-3-Chloro-beta-tyrosyl-[pcp]. (S)-beta-Tyrosyl-[pcp] + FADH2 + Cl- + Oxygen + H+ <=> (S)-3-Chloro-beta-tyrosyl-[pcp] + FAD + 2 H2O (R11368, EC 1.14.19.-). Catalysed by flavin reductase: S23_66080.
  (R)-2-Aza-beta-tyrosyl-[pcp] => (R)-2-Aza-3-chloro-beta-tyrosyl-[pcp]. (R)-2-Aza-beta-tyrosyl-[pcp] + FADH2 + Cl- + Oxygen + H+ <=> (R)-2-Aza-3-chloro-beta-tyrosyl-[pcp] + FAD + 2 H2O (R11393, EC 1.14.19.-). Catalysed by flavin reductase: S23_66080.

[Other genes on the map]
  S23_59690: putative hydrolase [K21159]
